One subsystem of Pcarneum (Penicillium-GEMs), a genome-scale metabolic model of Penicillium carneum: 6 reactions and 2 genes.
The model file names no subsystems; reactions are grouped by the subsystem or pathway that their identifiers have in BiGG, VMH, KEGG or MetaCyc, so a group may be only a fragment of its pathway.

- an N-terminal L-seryl-[protein] + acetyl-CoA -> an N-terminal Nalpha-acetyl-L-seryl-[protein] + H+ + CoA in the CCO-CYTOSOL. no name ENZRXN-24943, encoded by (PcarLCP05634S0531-2g08033) and (PcarLCP05634S0459-1g07440).
- an N-terminal L-alanyl-[protein] + acetyl-CoA -> CoA + H+ + an N-terminal Nalpha-acetyl-L-alanyl-[protein] in the CCO-CYTOSOL. no name ENZRXN-24940, encoded by (PcarLCP05634S0531-2g08033) and (PcarLCP05634S0459-1g07440).
- an N-terminal L-valyl-[protein] + acetyl-CoA -> CoA + H+ + an N-terminal Nalpha-acetyl-L-valyl-[protein] in the CCO-CYTOSOL. no name ENZRXN-24939, encoded by (PcarLCP05634S0531-2g08033) and (PcarLCP05634S0459-1g07440).
- an N-terminal cysteinyl-[protein] + acetyl-CoA -> CoA + H+ + an N-terminal Nalpha-acetyl-L-cysteinyl-[protein] in the CCO-CYTOSOL. no name ENZRXN-24941, encoded by (PcarLCP05634S0459-1g07440) and (PcarLCP05634S0531-2g08033).
- an N-terminal L-threonyl-[protein] + acetyl-CoA -> CoA + H+ + an N-terminal Nalpha-acetyl-L-threonyl-[protein] in the CCO-CYTOSOL. no name ENZRXN-24944, encoded by (PcarLCP05634S0531-2g08033) and (PcarLCP05634S0459-1g07440).
- an N-terminal glycyl-[protein] + acetyl-CoA -> an N-terminal Nalpha-acetyl-glycyl-[protein] + CoA + H+ in the CCO-CYTOSOL. no name ENZRXN-24942, encoded by (PcarLCP05634S0459-1g07440) and (PcarLCP05634S0531-2g08033).

Genes: PcarLCP05634S0531-2g08033, PcarLCP05634S0459-1g07440

Subsystem: Ac/N-end rule pathway